15q11.2 copy number variation syndrome
Organism: Equus caballus. WikiPathways WP4940.
This pathway was inferred from Homo sapiens pathway WP4940.gpml (WP4940_r140408) with a 90.0% conversion rate.
Classified as: disease pathway; fragile X syndrome; chromosomal deletion syndrome; genetic disease; chromosome 15q11.2 deletion syndrome

This pathway shows the genes known in the 15q11.2 region which can cause a copy number variation syndrome (CNV) if deleted or duplicated (or triplicated). These rare genetic syndromes are called 15q11.2 deletion or duplication syndrome, also known as Burnside-Butler syndrome (BBS). This region is relatively small compared to other CNVs but it contains with NIPA1 and NIPA2 two important magnesium transporters which are active in the central nervous system. CYFIP1 is an important interactor with FMR1, which is the causative gene for fragile X syndrome. The breakpoints (chr15:22,805,313-23,094,530 GRCh37/hg19) are defined as given in Kendall et al. 2017: https://doi.org/10.1016/j.biopsych.2016.08.014.

Interactions:
- NIPA1 binds Mg²⁺ (PMID 17166836)
- NIPA2 binds Mg²⁺ (PMID 18667602)
- CYFIP1 binds FMR1 (PMID 11438699)
- FMR1 leads to [Fragile X syndrome]
- TUBGCP5 binds Gamma tubulin complex:TUBGCP6:TUBGCP4:TUBGCP2:TUBGCP3:TUBGCP5 complex (PMID 26316498)
- Chromosome 15:22,805,313 leads to Chromosome 15:23,094,530
- Chromosome 15:22,805,313 leads to Chromosome 15:22,805,313

Also drawn, without a connecting line: ELMO2P1

Genes and proteins (9): TUBGCP5, NIPA2, TUBGCP6, TUBGCP4, TUBGCP2, NIPA1, CYFIP1, TUBGCP3, FMR1

Metabolites: Mg²⁺ (CHEBI:18420)

Linked pathways: Fragile X syndrome
Diagram labels: RNA gene; Pseudogene; Transport of Mg
References:
- Oakley BR et al. (2015) γ-Tubulin complexes in microtubule nucleation and beyond. Mol Biol Cell. PMID 26316498
- Goytain A et al. (2008) Functional characterization of NIPA2, a selective Mg2+ transporter. Am J Physiol Cell Physiol. PMID 18667602
- Schenck A et al. (2001) A highly conserved protein family interacting with the fragile X mental retardation protein (FMRP) and displaying selective interactions with FMRP-related proteins FXR1P and FXR2P. Proc Natl Acad Sci U S A. PMID 11438699
- Goytain A et al. (2007) NIPA1(SPG6), the basis for autosomal dominant form of hereditary spastic paraplegia, encodes a functional Mg2+ transporter. J Biol Chem. PMID 17166836